# Biotin metabolism - Acetobacter persici
KEGG pathway aper00780
Organism: Acetobacter persici (Prokaryotes > Bacteria > Alphaproteobacteria > Acetobacter)
Projected from a reference pathway through KEGG orthologs, so not all of it need apply to this organism.
Class: Metabolism > Metabolism of cofactors and vitamins

Biotin (vitamin H or vitamin B7) is the essential cofactor of biotin-dependent carboxylases, such as pyruvate carboxylase and acetyl-CoA carboxylase. Mammals cannot synthesize biotin, while in bacteria, fungi, and plants it is synthesized from pimelate thioester through different pathways. In E. coli and many organisms, pimelate thioester is derived from malonyl-ACP. The pathway starts with the methylation to malonyl-ACP methyl ester, followed by the fatty acid chain elongation cycle to form pimeloyl-ACP methyl ester, which is then demethylated to form pimeloyl-ACP. Pimeloyl-ACP is converted to biotin through the final four steps in the biotin bicyclic ring assembly, which are conserved among biotin-producing organisms. In B. subtilis, biotin is derived from pimeloyl-ACP formed by oxidative cleavage of long-chain acyl-ACPs. Some bacteria synthesize biotin from pimeloyl-CoA derived from pimelate. Biotin is covalently attached to biotin-dependent carboxylase by biotin protein ligase, also known as holocarboxylase synthase in mammals, to form an active holocarboxylase. After degradation of the biotinylated carboxylase into biocytin, it is further degraded by biotinidase to release free biotin, which is recycled in holocarboxylase synthesis. Biotin is catabolized by beta-oxidation of the valeric acid side chain or oxidation of sulfur in the heterocyclic ring.

Pimeloyl-ACP biosynthesis, BioC-BioH pathway, malonyl-ACP => pimeloyl-ACP (module M00572, complete in this genome):
1. Malonyl-[acyl-carrier protein] => Malonyl-[acp] methyl ester. Reaction R09543. No gene is listed for this step.
2. Malonyl-[acp] methyl ester => 3-Ketoglutaryl-[acp] methyl ester. Malonyl-[acp] methyl ester + Malonyl-[acyl-carrier protein] <=> 3-Ketoglutaryl-[acp] methyl ester + CO2 + Acyl-carrier protein (R10115, EC 2.3.1.179, 2.3.1.41). Catalysed by 3-oxoacyl-[acyl-carrier-protein] synthase I: A0U91_05735; 3-oxoacyl-[acyl-carrier-protein] synthase II: A0U91_02255.
3. 3-Ketoglutaryl-[acp] methyl ester => 3-Hydroxyglutaryl-[acp] methyl ester. 3-Ketoglutaryl-[acp] methyl ester + NADPH + H+ <=> 3-Hydroxyglutaryl-[acp] methyl ester + NADP+ (R10116, EC 1.1.1.100). Catalysed by 3-oxoacyl-[acyl-carrier protein] reductase: A0U91_02245, fabG (A0U91_05720), A0U91_06355.
4. 3-Hydroxyglutaryl-[acp] methyl ester => Enoylglutaryl-[acp] methyl ester. 3-Hydroxyglutaryl-[acp] methyl ester <=> Enoylglutaryl-[acp] methyl ester + H2O (R10117, EC 4.2.1.59). Catalysed by 3-hydroxyacyl-[acyl-carrier-protein] dehydratase: A0U91_04905.
5. Enoylglutaryl-[acp] methyl ester => Glutaryl-[acp] methyl ester. Enoylglutaryl-[acp] methyl ester + NADPH + H+ <=> Glutaryl-[acp] methyl ester + NADP+ (R10118, EC 1.3.1.10). Catalysed by enoyl-[acyl-carrier protein] reductase I: A0U91_02390.
6. Glutaryl-[acp] methyl ester => 3-Ketopimeloyl-[acp] methyl ester. Glutaryl-[acp] methyl ester + Malonyl-[acyl-carrier protein] <=> 3-Ketopimeloyl-[acp] methyl ester + CO2 + Acyl-carrier protein (R10119, EC 2.3.1.179, 2.3.1.41). Catalysed by 3-oxoacyl-[acyl-carrier-protein] synthase I: A0U91_05735; 3-oxoacyl-[acyl-carrier-protein] synthase II: A0U91_02255.
7. 3-Ketopimeloyl-[acp] methyl ester => 3-Hydroxypimeloyl-[acp] methyl ester. 3-Ketopimeloyl-[acp] methyl ester + NADPH + H+ <=> 3-Hydroxypimeloyl-[acp] methyl ester + NADP+ (R10120, EC 1.1.1.100). Catalysed by 3-oxoacyl-[acyl-carrier protein] reductase: A0U91_02245, fabG, A0U91_06355.
8. 3-Hydroxypimeloyl-[acp] methyl ester => Enoylpimeloyl-[acp] methyl ester. 3-Hydroxypimeloyl-[acp] methyl ester <=> Enoylpimeloyl-[acp] methyl ester + H2O (R10121, EC 4.2.1.59). Catalysed by 3-hydroxyacyl-[acyl-carrier-protein] dehydratase: A0U91_04905.
9. Enoylpimeloyl-[acp] methyl ester => Pimeloyl-[acyl-carrier protein] methyl ester. Enoylpimeloyl-[acp] methyl ester + NADPH + H+ <=> Pimeloyl-[acyl-carrier protein] methyl ester + NADP+ (R10122, EC 1.3.1.10). Catalysed by enoyl-[acyl-carrier protein] reductase I: A0U91_02390.
10. Pimeloyl-[acyl-carrier protein] methyl ester => Pimeloyl-[acyl-carrier protein]. Pimeloyl-[acyl-carrier protein] methyl ester + H2O <=> Pimeloyl-[acyl-carrier protein] + Methanol (R09725, EC 3.1.1.85). Catalysed by pimeloyl-[acyl-carrier protein] methyl ester esterase: A0U91_02720.

Biotin biosynthesis, pimeloyl-ACP/CoA => biotin (module M00123, partly present):
1. Pimeloyl-[acyl-carrier protein] => 8-Amino-7-oxononanoate. Reaction R10124. No gene is listed for this step.
2. New starting compound: Pimeloyl-CoA => 8-Amino-7-oxononanoate. Reaction R03210. No gene is listed for this step.
3. 8-Amino-7-oxononanoate => 7,8-Diaminononanoate. S-Adenosyl-L-methionine + 8-Amino-7-oxononanoate <=> S-Adenosyl-4-methylthio-2-oxobutanoate + 7,8-Diaminononanoate (R03231, EC 2.6.1.62). Catalysed by adenosylmethionine---8-amino-7-oxononanoate aminotransferase: A0U91_02730.
4. 7,8-Diaminononanoate => Dethiobiotin. ATP + 7,8-Diaminononanoate + CO2 <=> ADP + Orthophosphate + Dethiobiotin (R03182, EC 6.3.3.3). Catalysed by dethiobiotin synthetase: A0U91_02715.
5. Dethiobiotin => Biotin. Dethiobiotin + Sulfur donor + 2 S-Adenosyl-L-methionine + 2 e- + 2 H+ <=> Biotin + 2 L-Methionine + 2 5'-Deoxyadenosine (R01078, EC 2.8.1.6). Catalysed by biotin synthase: A0U91_02355.

Further reactions:
* 8-Amino-7-(carboxyamino)nonanoate => Dethiobiotin. 8-Amino-7-(carboxyamino)nonanoate + ATP <=> Dethiobiotin + ADP + Orthophosphate (R12934, EC 6.3.3.3). Catalysed by dethiobiotin synthetase: A0U91_02715.
* Biotin => Biotinyl-5'-AMP. ATP + Biotin <=> Diphosphate + Biotinyl-5'-AMP (R01074, EC 6.3.4.15). Catalysed by BirA family transcriptional regulator, biotin operon repressor / biotin---[acetyl-CoA-carboxylase] ligase: A0U91_13805.
* Biotinyl-5'-AMP => Holo-[carboxylase]. Biotinyl-5'-AMP + Apo-[carboxylase] <=> AMP + Holo-[carboxylase] (R05145, EC 6.3.4.15). Catalysed by BirA family transcriptional regulator, biotin operon repressor / biotin---[acetyl-CoA-carboxylase] ligase: A0U91_13805.

Other genes on the map:
* A0U91_13905: 8-amino-7-oxononanoate synthase [K00654; EC 2.3.1.50]

Modules complete in this genome:
* Pimeloyl-ACP biosynthesis, BioC-BioH pathway, malonyl-ACP => pimeloyl-ACP (M00572)
